AMP biosynthesis via de novo pathway in Erysipelothrix inopinata

Class: Purine metabolism. Proteins placed by automatic annotation (unreviewed entries).

Sub-pathway: AMP from IMP
Step 1 of 2: adenylosuccinate synthase (EC 6.3.4.4). Genes: purA (H9L01_05720, A0A7G9RWB5)
  IMP + L-aspartate + GTP = N(6)-(1,2-dicarboxyethyl)-AMP + GDP + phosphate + 2 H(+) [RHEA:15753]
Step 2 of 2: adenylosuccinate lyase (EC 4.3.2.2). Genes: H9L01_05715 (A0A7G9RWB4)
  (2S)-2-[5-amino-1-(5-phospho-beta-D-ribosyl)imidazole-4-carboxamido]succinate = 5-amino-1-(5-phospho-beta-D-ribosyl)imidazole-4-carboxamide + fumarate [RHEA:23920]
  N(6)-(1,2-dicarboxyethyl)-AMP = fumarate + AMP [RHEA:16853]
